Pectin degradation in Halalkalibacter hemicellulosilyticusJCM 9152

Class: Glycan metabolism. Proteins placed by automatic annotation (unreviewed entries).

Sub-pathway: 2-dehydro-3-deoxy-D-gluconate from pectin
Step 1 of 5: pectinesterase (EC 3.1.1.11). Genes: JCM9152_88 (W4QBI5)
  [(1->4)-alpha-D-galacturonosyl methyl ester](n) + n H2O = [(1->4)-alpha-D-galacturonosyl](n) + n methanol + n H(+) [RHEA:22380]
Step 4 of 5: 5-dehydro-4-deoxy-D-glucuronate isomerase (EC 5.3.1.17). Genes: kduI (JCM9152_2307, W4QFM3)
  5-dehydro-4-deoxy-D-glucuronate = 3-deoxy-D-glycero-2,5-hexodiulosonate [RHEA:23896]
